One subsystem of EMBL GEMs Microvirga guangxiensis CGMCC 1 7666, a genome-scale metabolic model of Microvirga guangxiensis CGMCC 1 7666: 21 reactions and 22 genes.
The model file names no subsystems; reactions are grouped by the subsystem or pathway that their identifiers have in BiGG, VMH, KEGG or MetaCyc, so a group may be only a fragment of its pathway.

- L-Aspartate + GTP + IMP -> N6-(1,2-Dicarboxyethyl)-AMP + GDP + 2 H+ + Phosphate in the cytosol. Adenylosuccinate synthase (EC 6.3.4.4), encoded by WP_091139603.1.
- N6-(1,2-Dicarboxyethyl)-AMP <-> AMP + Fumarate in the cytosol. Adenylsuccinate lyase (EC 4.3.2.2), encoded by WP_091139204.1.
- (S)-2-[5-Amino-1-(5-phospho-D-ribosyl)imidazole-4-carboxamido]succinate <-> 5-Amino-1-(5-Phospho-D-ribosyl)imidazole-4-carboxamide + Fumarate in the cytosol. Adenylosuccinate lyase (EC 4.3.2.2), encoded by WP_091139204.1.
- 10-Formyltetrahydrofolate + 5-Amino-1-(5-Phospho-D-ribosyl)imidazole-4-carboxamide <-> 5-Formamido-1-(5-phospho-D-ribosyl)imidazole-4-carboxamide + 5,6,7,8-Tetrahydrofolate in the cytosol. Phosphoribosylaminoimidazolecarboxamide formyltransferase (EC 2.1.2.3), encoded by WP_091130501.1.
- H2O + IMP <-> 5-Formamido-1-(5-phospho-D-ribosyl)imidazole-4-carboxamide in the cytosol. IMP cyclohydrolase (EC 3.5.4.10), encoded by WP_091130501.1.
- 10-Formyltetrahydrofolate + N1-(5-Phospho-D-ribosyl)glycinamide <-> N2-Formyl-N1-(5-phospho-D-ribosyl)glycinamide + H+ + 5,6,7,8-Tetrahydrofolate in the cytosol. Phosphoribosylglycinamide formyltransferase (EC 2.1.2.2), encoded by WP_091128151.1 or WP_091135057.1.
- ATP + N2-Formyl-N1-(5-phospho-D-ribosyl)glycinamide + L-Glutamine + H2O -> ADP + 2-(Formamido)-N1-(5-phospho-D-ribosyl)acetamidine + L-Glutamate + H+ + Phosphate in the cytosol. Phosphoribosylformylglycinamidine synthase (EC 6.3.5.3), encoded by WP_091133432.1 or WP_091133434.1.
- ATP + 2-(Formamido)-N1-(5-phospho-D-ribosyl)acetamidine -> ADP + 5-amino-1-(5-phospho-D-ribosyl)imidazole + 2 H+ + Phosphate in the cytosol. Phosphoribosylaminoimidazole synthase (EC 6.3.3.1), encoded by WP_091128149.1.
- L-Aspartate + Carbamoyl phosphate -> N-Carbamoyl-L-aspartate + H+ + Phosphate in the cytosol. Aspartate carbamoyltransferase (EC 2.1.3.2), encoded by WP_091138433.1.
- (S)-Dihydroorotate + H2O <-> N-Carbamoyl-L-aspartate + H+ in the cytosol. Dihydroorotase (EC 3.5.2.3), encoded by WP_091135462.1 or WP_091138436.1.
- ATP + L-Glutamine + H2O + UTP -> ADP + CTP + L-Glutamate + 2 H+ + Phosphate in the cytosol. CTP synthase (glutamine) (EC 6.3.4.2), encoded by WP_091134824.1.
- (S)-Dihydroorotate + Ubiquinone-8 -> Orotate + Ubiquinol-8 in the cytosol. Dihydoorotic acid dehydrogenase (quinone8), no gene assigned.
- Orotidine 5'-phosphate + Diphosphate <-> Orotate + 5-Phospho-alpha-D-ribose 1-diphosphate in the cytosol. Orotate phosphoribosyltransferase (EC 2.4.2.10), encoded by WP_091128470.1.
- L-Glutamine + H2O + 5-Phospho-alpha-D-ribose 1-diphosphate -> L-Glutamate + Diphosphate + 5-Phospho-beta-D-ribosylamine in the cytosol. Glutamine phosphoribosyldiphosphate amidotransferase (EC 2.4.2.14), encoded by WP_091135111.1.
- ATP + Glycine + 5-Phospho-beta-D-ribosylamine <-> ADP + N1-(5-Phospho-D-ribosyl)glycinamide + H+ + Phosphate in the cytosol. Phosphoribosylglycinamide synthase (EC 6.3.4.13), encoded by WP_091128149.1 or WP_091135205.1.
- ATP + Formate + N1-(5-Phospho-D-ribosyl)glycinamide -> ADP + N2-Formyl-N1-(5-phospho-D-ribosyl)glycinamide + H+ + Phosphate in the cytosol. GAR transformylase-T (EC 2.1.2.-), encoded by WP_091135057.1.
- H2O + IMP + NAD+ -> H+ + NADH + Xanthosine 5'-phosphate in the cytosol. IMP dehydrogenase (EC 1.1.1.205), encoded by WP_091138468.1 or WP_091139100.1.
- ATP + Ammonium + Xanthosine 5'-phosphate -> AMP + GMP + 2 H+ + Diphosphate in the cytosol. GMP synthase (EC 6.3.5.2), encoded by WP_091130542.1 or WP_091138475.1.
- ATP + L-Glutamine + H2O + Xanthosine 5'-phosphate -> AMP + L-Glutamate + GMP + 2 H+ + Diphosphate in the cytosol. GMP synthase (EC 6.3.5.2), encoded by WP_091130542.1 or WP_091138475.1.
- H+ + Orotidine 5'-phosphate -> CO2 + UMP in the cytosol. Orotidine-5'-phosphate decarboxylase (EC 4.1.1.23), encoded by WP_091131901.1.
- 5-amino-1-(5-phospho-D-ribosyl)imidazole-4-carboxylate + L-Aspartate + ATP -> (S)-2-[5-Amino-1-(5-phospho-D-ribosyl)imidazole-4-carboxamido]succinate + ADP + H+ + Phosphate in the cytosol. Phosphoribosylaminoimidazolesuccinocarboxamide synthase (EC 6.3.2.6), encoded by WP_091128817.1 or WP_091133442.1.

Genes: WP_091139204.1, WP_091139603.1, WP_091130501.1, WP_091138433.1, WP_091134824.1, WP_091135462.1, WP_091138436.1, WP_091128151.1, WP_091135057.1, WP_091135111.1, WP_091130542.1, WP_091138475.1, WP_091138468.1, WP_091139100.1, WP_091131901.1, WP_091128470.1, WP_091128149.1, WP_091135205.1, WP_091128817.1, WP_091133442.1, WP_091133432.1, WP_091133434.1

Subsystem: Purine and Pyrimidine Biosynthesis